Organism: Solanum lycopersicum
Source: MapMan bin assignment (PLAZA 5.0)

Genes assigned to this bin (4):
- Asc-1 (alternaria stem canker resistance protein)
- ASCL (ASC1-like protein)
- LOC101252975 (alternaria stem canker resistance protein 1-like)
- LOC101267275 (ceramide synthase LOH2)

MapMan bin: Lipid metabolism > sphingolipid biosynthesis > ceramide synthase (LOH)
Identifier: 5.4.6
Parent bin: Lipid metabolism > sphingolipid biosynthesis
